UDP-alpha-D-xylose biosynthesis in Sagittarius serpentarius

Class: Nucleotide-sugar biosynthesis. Proteins placed by automatic annotation (unreviewed entries).

Sub-pathway: UDP-alpha-D-xylose from UDP-alpha-D-glucuronate
Step 1 of 1: UDP-glucuronate decarboxylase (EC 4.1.1.35). Genes: Uxs1 (SAGSER_R11605, A0A7L2HN90)
  UDP-alpha-D-glucuronate + H(+) = UDP-alpha-D-xylose + CO2 [RHEA:23916]
